Organism: Escherichia coli O83:H1 str. NRG 857C. Proteins placed by automatic annotation (unreviewed entries).

Sub-pathway: glycine from L-threonine
Step 1 of 2: L-threonine 3-dehydrogenase (EC 1.1.1.103). Genes: tdh (NRG857_17990, A0A0H3EQI0)
  L-threonine + NAD(+) = (2S)-2-amino-3-oxobutanoate + NADH + H(+) [RHEA:13161]
Step 2 of 2: glycine C-acetyltransferase (EC 2.3.1.29). Genes: kbl (NRG857_17995, A0A0H3EN30)
  glycine + acetyl-CoA = (2S)-2-amino-3-oxobutanoate + CoA [RHEA:20736]

Pathway: L-threonine degradation via oxydo-reductase pathway (amino-acid degradation) in Escherichia coli O83:H1 str. NRG 857C.
